1-deoxy-D-xylulose 5-phosphate biosynthesis in Defluviicoccus vanus

Class: Metabolic intermediate biosynthesis. Proteins placed by automatic annotation (unreviewed entries).

Sub-pathway: 1-deoxy-D-xylulose 5-phosphate from D-glyceraldehyde 3-phosphate and pyruvate
Step 1 of 1: 1-deoxy-D-xylulose-5-phosphate synthase (EC 2.2.1.7). Genes: dxs (HQ394_05205, A0A7H1MZH6)
  D-glyceraldehyde 3-phosphate + pyruvate + H(+) = 1-deoxy-D-xylulose 5-phosphate + CO2 [RHEA:12605]
